Arachidonic acid metabolism - Cucurbita pepo subsp. pepo (vegetable marrow)
KEGG pathway cpep00590
Organism: Cucurbita pepo subsp. pepo (vegetable marrow) (Eukaryotes > Plants > Eudicots > Cucumber family)
Derived from the reference map by orthology, which does not show that the pathway is active here.
Class: Metabolism > Lipid metabolism

Reactions:
  Phosphatidylcholine <=> Arachidonate. Phosphatidylcholine + H2O <=> 1-Acyl-sn-glycero-3-phosphocholine + Arachidonate (R01317, EC 3.1.1.4). Catalysed by secretory phospholipase A2: PLA2-ALPHA (111792569); TAG lipase / steryl ester hydrolase / phospholipase A2 / LPA acyltransferase: 111781840, 111803394.
  Prostaglandin H2 <=> Prostaglandin E2 (R02265, EC 5.3.99.3). Catalysed by microsomal prostaglandin-E synthase 2: 111779595, 111798767, 111798052; cytosolic prostaglandin-E synthase: 111808972.
  Prostaglandin E2 => Prostaglandin F2alpha. Prostaglandin F2alpha + NADP+ <=> Prostaglandin E2 + NADPH + H+ (R02581, EC 1.1.1.184, 1.1.1.189). Catalysed by carbonyl reductase 1: 111802198, 111801381, 111792674, 111780719.
  Leukotriene A4 => Leukotriene B4. Leukotriene A4 + H2O <=> Leukotriene B4 (R03057, EC 3.3.2.6). Catalysed by leukotriene-A4 hydrolase: 111803208, 111808295.
  Leukotriene C4 => Leukotriene D4. Leukotriene C4 + H2O <=> Leukotriene D4 + L-Glutamate (R09875, EC 3.4.19.14). Catalysed by gamma-glutamyltranspeptidase / glutathione hydrolase / leukotriene-C4 hydrolase: GGT1 (111781258), GGT4 (111785338), 111806121, 111804879.
